EMBL GEMs Variovorax soli NBRC 106424: Aromatic Compounds Degradation, B Ketoadipate pathway
Organism: Variovorax soli NBRC 106424
18 reactions and 15 genes.
The model file names no subsystems; reactions are grouped by the subsystem or pathway that their identifiers have in BiGG, VMH, KEGG or MetaCyc, so a group may be only a fragment of its pathway.

1. 4-Coumarate:Coa Ligase (AMP-Forming) (4CMCOAS), EC 6.2.1.12
   ATP + Coenzyme A + Trans 4 Hydroxycinnamate -> AMP + Diphosphate + P coumaroyl CoA C30H38N7O18P3S1  (cytosol)
   Genes: WP_068640228.1

2. Enoyl CoA hydratasealdolase (COCOAHA)
   H2O + P coumaroyl CoA C30H38N7O18P3S1 -> Acetyl-CoA + 4-Hydroxybenzaldehyde  (cytosol)

3. 4 hydroxybenzoate NADPHoxygen oxidoreductase  3 hydroxylating (4HBHYOX), EC 1.14.13.33
   4-Hydroxybenzoate + H+ + Nicotinamide adenine dinucleotide phosphate - reduced + O2 -> H2O + Nicotinamide adenine dinucleotide phosphate + 3,4-Dihydroxybenzoate  (cytosol)
   Genes: WP_068642681.1

4. Protocatechuate 3 4 dioxygenase (PCADYOX), EC 1.13.11.3
   O2 + 3,4-Dihydroxybenzoate -> 2 H+ + Cis,cis-Butadiene-1,2,4-tricarboxylate  (cytosol)
   Genes: WP_068644705.1 and WP_068644706.1

5. MUCCY kt (MUCCY_kt), EC 5.5.1.2
   H+ + Cis,cis-Butadiene-1,2,4-tricarboxylate -> 4-Carboxymuconolactone  (cytosol)
   Genes: WP_068641477.1

6. 4CMLCL kt (4CMLCL_kt), EC 4.1.1.44
   H+ + 4-Carboxymuconolactone -> CO2 + 5-Oxo-4,5-dihydrofuran-2-acetate  (cytosol)
   Genes: WP_068641475.1

7. 3-oxoadipate enol-lactone hydrolase (OXOAEL), EC 3.1.1.24
   H2O + 5-Oxo-4,5-dihydrofuran-2-acetate -> H+ + 3-Oxoadipate  (cytosol)
   Genes: WP_068641472.1 or WP_068643936.1

8. 3-oxoadipate CoA-transferase (3OADPCOAT), EC 2.8.3.6
   Succinyl-CoA + 3-Oxoadipate -> 3-Oxoadipyl-CoA + Succinate  (cytosol)
   Genes: WP_068640244.1 and WP_068640245.1

9. Feruloyl coenzyme A synthetase  AMP forming (CAFFCOA), EC 6.2.1.12
   ATP + Coenzyme A + 3,4-Dihydroxy-trans-cinnamate -> AMP + Diphosphate + Caffeoyl-CoA  (cytosol)
   Genes: WP_068640228.1

10. Enoyl CoA hydratasealdolase (CACOAHA)
   H2O + Caffeoyl-CoA -> Acetyl-CoA + 3,4-dihydroxybenzaldehyde  (cytosol)

11. VNDH 3 (VNDH_3)
   H2O + Nicotinamide adenine dinucleotide + 3,4-dihydroxybenzaldehyde -> 2 H+ + Nicotinamide adenine dinucleotide - reduced + 3,4-Dihydroxybenzoate  (cytosol)
   Genes: WP_068643726.1

12. Coniferyl alcohol dehydrogenase (COALCDH)
   Nicotinamide adenine dinucleotide + Coniferol -> H+ + Nicotinamide adenine dinucleotide - reduced + Coniferyl aldehyde  (cytosol)

13. Coniferyl aldehyde dehydrogenase (COALDDH), EC 1.2.1.68
   H2O + Nicotinamide adenine dinucleotide + Coniferyl aldehyde -> 2 H+ + Nicotinamide adenine dinucleotide - reduced + Ferulate  (cytosol)
   Genes: WP_084241979.1

14. Feruloyl coenzyme A synthetase  AMP forming (FERULCOAS), EC 6.2.1.34
   ATP + Coenzyme A + Ferulate -> AMP + Diphosphate + Feruloyl-CoA  (cytosol)
   Genes: WP_068640228.1

15. Enoyl coa hydratasealdolase (FCOAHA), EC 4.1.2.41
   H2O + Feruloyl-CoA -> Acetyl-CoA + Vanillin  (cytosol)

16. VanillinNAD oxidoreductase (VNDH), EC 1.2.1.67
   H2O + Nicotinamide adenine dinucleotide + Vanillin -> 2 H+ + Nicotinamide adenine dinucleotide - reduced + Vanillate  (cytosol)
   Genes: WP_068643726.1

17. Vanillateoxygen oxidoreductase  demethylating (VNTDM), EC 1.14.13.82
   H+ + Nicotinamide adenine dinucleotide - reduced + O2 + Vanillate -> Formaldehyde + H2O + Nicotinamide adenine dinucleotide + 3,4-Dihydroxybenzoate  (cytosol)
   Genes: WP_068642466.1 and WP_068644673.1

18. Dehydroshikimate dehydratase (DHSKDH), EC 4.2.1.118
   3-Dehydroshikimate -> H2O + 3,4-Dihydroxybenzoate  (cytosol)
   Genes: WP_068640779.1

Genes: WP_068640244.1, WP_068640245.1, WP_068640228.1, WP_068641475.1, WP_068642681.1, WP_084241979.1, WP_068640779.1, WP_068641477.1, WP_068641472.1, WP_068643936.1, WP_068644705.1, WP_068644706.1, WP_068643726.1, WP_068642466.1, WP_068644673.1